Organism: Legionella brunensis. Proteins placed by automatic annotation (unreviewed entries).

Sub-pathway: dUMP from dCTP (dUTP route)
Step 1 of 2: dCTP deaminase (EC 3.5.4.13). Genes: dcd (Lbru_3103, A0A0W0S1E7)
  dCTP + H2O + H(+) = dUTP + NH4(+) [RHEA:22680]
Step 2 of 2: dUTP diphosphatase (EC 3.6.1.23). Genes: dut (Lbru_2470, A0A0W0S4C6)
  dUTP + H2O = dUMP + diphosphate + H(+) [RHEA:10248]

Pathway: dUMP biosynthesis (pyrimidine metabolism) in Legionella brunensis.
